Tricarboxylic acid cycle in Snodgrassella communis

Class: Carbohydrate metabolism. Proteins placed by automatic annotation (unreviewed entries).

Sub-pathway: fumarate from succinate (eukaryal route)
Step 1 of 1: succinate dehydrogenase (EC 1.3.5.1). Genes: SALWKB29_1861 (A0A836MNH6)
  a quinone + succinate = fumarate + a quinol [RHEA:40523]

Sub-pathway: (S)-malate from fumarate
Step 1 of 1: fumarate hydratase (EC 4.2.1.2). Genes: fumC (SALWKB29_1237, A0A066TRX0)
  (S)-malate = fumarate + H2O [RHEA:12460]

Sub-pathway: oxaloacetate from (S)-malate (quinone route)
Step 1 of 1: malate dehydrogenase (quinone) (EC 1.1.5.4). Genes: mqo (SALWKB29_1525, A0A836MP29)
  (S)-malate + a quinone = a quinol + oxaloacetate [RHEA:46012]

Sub-pathway: isocitrate from oxaloacetate
Step 1 of 2: citrate synthase (unknown stereospecificity) (EC 2.3.3.16); citrate (Si)-synthase (EC 2.3.3.1). Genes: SALWKB29_1864 (A0A066TM54)
  oxaloacetate + acetyl-CoA + H2O = citrate + CoA + H(+) [RHEA:16845]
Step 2 of 2: aconitate hydratase (EC 4.2.1.3); 2-methylisocitrate dehydratase (EC 4.2.1.99). Genes: SALWKB29_1881 (A0A836MND7)
  citrate = D-threo-isocitrate [RHEA:10336]
  (2S,3R)-3-hydroxybutane-1,2,3-tricarboxylate = 2-methyl-cis-aconitate + H2O [RHEA:17941]

Not placed at a step:
Other members. Genes: SALWKB29_1860 (A0A836MPI0)
